IMP biosynthesis via de novo pathway in Fusarium gaditjirri

Class: Purine metabolism. Proteins placed by automatic annotation (unreviewed entries).

Sub-pathway: 5-amino-1-(5-phospho-D-ribosyl)imidazole from N(2)-formyl-N(1)-(5-phospho-D-ribosyl)glycinamide
Step 1 of 2: phosphoribosylformylglycinamidine synthase (EC 6.3.5.3). Genes: FGADI_5078 (A0A8H4TB93)
  N(2)-formyl-N(1)-(5-phospho-beta-D-ribosyl)glycinamide + L-glutamine + ATP + H2O = 2-formamido-N(1)-(5-O-phospho-beta-D-ribosyl)acetamidine + L-glutamate + ADP + phosphate + H(+) [RHEA:17129]
Step 2 of 2: phosphoribosylformylglycinamidine cyclo-ligase (EC 6.3.3.1). Genes: FGADI_6568 (A0A8H4T7F0)
  2-formamido-N(1)-(5-O-phospho-beta-D-ribosyl)acetamidine + ATP = 5-amino-1-(5-phospho-beta-D-ribosyl)imidazole + ADP + phosphate + H(+) [RHEA:23032]
Step 2 of 2: phosphoribosylformylglycinamidine cyclo-ligase (EC 6.3.3.1); phosphoribosylamine--glycine ligase (EC 6.3.4.13). Genes: FGADI_12140 (A0A8H4SST7)
  2-formamido-N(1)-(5-O-phospho-beta-D-ribosyl)acetamidine + ATP = 5-amino-1-(5-phospho-beta-D-ribosyl)imidazole + ADP + phosphate + H(+) [RHEA:23032]
  5-phospho-beta-D-ribosylamine + glycine + ATP = N(1)-(5-phospho-beta-D-ribosyl)glycinamide + ADP + phosphate + H(+) [RHEA:17453]

Sub-pathway: 5-amino-1-(5-phospho-D-ribosyl)imidazole-4-carboxylate from 5-amino-1-(5-phospho-D-ribosyl)imidazole (carboxylase route)
Step 1 of 1: phosphoribosylaminoimidazole carboxylase (EC 4.1.1.21). Genes: FGADI_2029 (A0A8H4TJ92)
  5-amino-1-(5-phospho-D-ribosyl)imidazole-4-carboxylate + H(+) = 5-amino-1-(5-phospho-beta-D-ribosyl)imidazole + CO2 [RHEA:10792]

Sub-pathway: 5-amino-1-(5-phospho-D-ribosyl)imidazole-4-carboxamide from 5-amino-1-(5-phospho-D-ribosyl)imidazole-4-carboxylate
Step 2 of 2: adenylosuccinate lyase (EC 4.3.2.2). Genes: FGADI_13298 (A0A8H4WMN7)
  N(6)-(1,2-dicarboxyethyl)-AMP = fumarate + AMP [RHEA:16853]
  (2S)-2-[5-amino-1-(5-phospho-beta-D-ribosyl)imidazole-4-carboxamido]succinate = 5-amino-1-(5-phospho-beta-D-ribosyl)imidazole-4-carboxamide + fumarate [RHEA:23920]

Sub-pathway: IMP from 5-formamido-1-(5-phospho-D-ribosyl)imidazole-4-carboxamide
Step 1 of 1: IMP cyclohydrolase (EC 3.5.4.10); phosphoribosylaminoimidazolecarboxamide formyltransferase (EC 2.1.2.3). Genes: FGADI_7625 (A0A8H4T4L7)
  IMP + H2O = 5-formamido-1-(5-phospho-D-ribosyl)imidazole-4-carboxamide [RHEA:18445]
  (6R)-10-formyltetrahydrofolate + 5-amino-1-(5-phospho-beta-D-ribosyl)imidazole-4-carboxamide = 5-formamido-1-(5-phospho-D-ribosyl)imidazole-4-carboxamide + (6S)-5,6,7,8-tetrahydrofolate [RHEA:22192]

Sub-pathway: N(1)-(5-phospho-D-ribosyl)glycinamide from 5-phospho-alpha-D-ribose 1-diphosphate
Step 1 of 2: amidophosphoribosyltransferase (EC 2.4.2.14). Genes: FGADI_6915 (A0A8H4T6F8)
  5-phospho-beta-D-ribosylamine + L-glutamate + diphosphate = 5-phospho-alpha-D-ribose 1-diphosphate + L-glutamine + H2O [RHEA:14905]

Not placed at a step:
Other members. Genes: FGADI_5090 (A0A8H4TBV7)
